Organism: Solanum lycopersicum
Source: MapMan bin assignment (MapMan store resource 539)

Genes assigned to this bin (6):
LOC101260783, LOC104644443, Solyc06g005930, Solyc11g005180, Solyc11g005240, Solyc12g036263

MapMan bin: External stimuli response > light > red/far red light > phytochrome signalling mediator (SRR1)
Identifier: 26.1.1.10
Parent bin: External stimuli response > light > red/far red light
